Purine and Pyrimidine Biosynthesis in Thermonema rossianum DSM 10300
Subsystem of EMBL GEMs Thermonema rossianum DSM 10300, a genome-scale metabolic model of Thermonema rossianum DSM 10300. It holds 22 reactions and 19 genes.
The model file names no subsystems; reactions are grouped by the subsystem or pathway that their identifiers have in BiGG, VMH, KEGG or MetaCyc, so a group may be only a fragment of its pathway.

reaction | equation | compartment | EC | gene rule | PMID
Adenylosuccinate synthase | L-Aspartate + GTP + IMP => N6-(1,2-Dicarboxyethyl)-AMP + GDP + 2 H+ + Phosphate | cytosol | 6.3.4.4 | WP_038028374.1 | -
Adenylsuccinate lyase | N6-(1,2-Dicarboxyethyl)-AMP <=> AMP + Fumarate | cytosol | 4.3.2.2 | WP_038028748.1 | -
Adenylosuccinate lyase | (S)-2-[5-Amino-1-(5-phospho-D-ribosyl)imidazole-4-carboxamido]succinate <=> 5-Amino-1-(5-Phospho-D-ribosyl)imidazole-4-carboxamide + Fumarate | cytosol | 4.3.2.2 | WP_038028748.1 | -
Phosphoribosylaminoimidazolecarboxamide formyltransferase | 10-Formyltetrahydrofolate + 5-Amino-1-(5-Phospho-D-ribosyl)imidazole-4-carboxamide <=> 5-Formamido-1-(5-phospho-D-ribosyl)imidazole-4-carboxamide + 5,6,7,8-Tetrahydrofolate | cytosol | 2.1.2.3 | WP_038030660.1 | -
IMP cyclohydrolase | H2O + IMP <=> 5-Formamido-1-(5-phospho-D-ribosyl)imidazole-4-carboxamide | cytosol | 3.5.4.10 | WP_038030660.1 | -
Phosphoribosylglycinamide formyltransferase | 10-Formyltetrahydrofolate + N1-(5-Phospho-D-ribosyl)glycinamide <=> N2-Formyl-N1-(5-phospho-D-ribosyl)glycinamide + H+ + 5,6,7,8-Tetrahydrofolate | cytosol | 2.1.2.2 | WP_038030662.1 | -
Phosphoribosylformylglycinamidine synthase | ATP + N2-Formyl-N1-(5-phospho-D-ribosyl)glycinamide + L-Glutamine + H2O => ADP + 2-(Formamido)-N1-(5-phospho-D-ribosyl)acetamidine + L-Glutamate + H+ + Phosphate | cytosol | 6.3.5.3 | WP_038032259.1 or WP_051633200.1 | -
Phosphoribosylaminoimidazole synthase | ATP + 2-(Formamido)-N1-(5-phospho-D-ribosyl)acetamidine => ADP + 5-amino-1-(5-phospho-D-ribosyl)imidazole + 2 H+ + Phosphate | cytosol | 6.3.3.1 | WP_038030511.1 | -
Aspartate carbamoyltransferase | L-Aspartate + Carbamoyl phosphate => N-Carbamoyl-L-aspartate + H+ + Phosphate | cytosol | 2.1.3.2 | WP_038031465.1 | -
Dihydroorotase | (S)-Dihydroorotate + H2O <=> N-Carbamoyl-L-aspartate + H+ | cytosol | 3.5.2.3 | WP_038028261.1 or WP_038032823.1 | -
CTP synthase (glutamine) | ATP + L-Glutamine + H2O + UTP => ADP + CTP + L-Glutamate + 2 H+ + Phosphate | cytosol | 6.3.4.2 | WP_038031433.1 | -
Dihydoorotic acid dehydrogenase (quinone8) | (S)-Dihydroorotate + Ubiquinone-8 => Orotate + Ubiquinol-8 | cytosol | - | WP_038032239.1 | -
Orotate phosphoribosyltransferase | Orotidine 5'-phosphate + Diphosphate <=> Orotate + 5-Phospho-alpha-D-ribose 1-diphosphate | cytosol | 2.4.2.10 | WP_038032548.1 | -
Glutamine phosphoribosyldiphosphate amidotransferase | L-Glutamine + H2O + 5-Phospho-alpha-D-ribose 1-diphosphate => L-Glutamate + Diphosphate + 5-Phospho-beta-D-ribosylamine | cytosol | 2.4.2.14 | WP_038032829.1 | -
Phosphoribosylglycinamide synthase | ATP + Glycine + 5-Phospho-beta-D-ribosylamine <=> ADP + N1-(5-Phospho-D-ribosyl)glycinamide + H+ + Phosphate | cytosol | 6.3.4.13 | WP_038030913.1 | -
Dihydroorotic acid (menaquinone-8) | (S)-Dihydroorotate + Menaquinone 8 => Menaquinol 8 + Orotate | cytosol | - | WP_038032239.1 | -
Dihydoorotic acid dehydrogenase  irreversible | (S)-Dihydroorotate + O2 => Hydrogen peroxide + Orotate | cytosol | 1.3.99.11 | WP_038032239.1 | -
IMP dehydrogenase | H2O + IMP + NAD+ => H+ + NADH + Xanthosine 5'-phosphate | cytosol | 1.1.1.205 | WP_038031624.1 | -
GMP synthase | ATP + Ammonium + Xanthosine 5'-phosphate => AMP + GMP + 2 H+ + Diphosphate | cytosol | 6.3.5.2 | WP_038031531.1 | -
GMP synthase | ATP + L-Glutamine + H2O + Xanthosine 5'-phosphate => AMP + L-Glutamate + GMP + 2 H+ + Diphosphate | cytosol | 6.3.5.2 | WP_038031531.1 | -
Orotidine-5'-phosphate decarboxylase | H+ + Orotidine 5'-phosphate => CO2 + UMP | cytosol | 4.1.1.23 | WP_038029325.1 | -
Phosphoribosylaminoimidazolesuccinocarboxamide synthase | 5-amino-1-(5-phospho-D-ribosyl)imidazole-4-carboxylate + L-Aspartate + ATP => (S)-2-[5-Amino-1-(5-phospho-D-ribosyl)imidazole-4-carboxamido]succinate + ADP + H+ + Phosphate | cytosol | 6.3.2.6 | WP_038029799.1 | -